2-deoxy-D-ribose 1-phosphate degradation in Tyto alba

Class: Carbohydrate degradation. Proteins placed by automatic annotation (unreviewed entries).

Sub-pathway: D-glyceraldehyde 3-phosphate and acetaldehyde from 2-deoxy-alpha-D-ribose 1-phosphate
Step 2 of 2: deoxyribose-phosphate aldolase (EC 4.1.2.4). Genes: N341_10848 (A0A093FQW9)
  2-deoxy-D-ribose 5-phosphate = D-glyceraldehyde 3-phosphate + acetaldehyde [RHEA:12821]
